Cadherin signaling - Mirounga angustirostris (Northern elephant seal)
KEGG pathway mano04519
Organism: Mirounga angustirostris (Northern elephant seal) (Eukaryotes > Animals > Mammals > Carnivora)
Derived from the reference map by orthology, which does not show that the pathway is active here.
Only part of this genome's gene assignments is listed here.

Interactions and regulation (reference wiring, genes placed by orthology):
The complex of WASF1 + ABI2 + NCKAP1/NCKAP1L + CYFIP1/CYFIP2 activates ARPC5 group (ARPC5, ARPC5L, ARPC4, ARPC1B, ARPC1A, ACTR3B, ACTR3, ACTR2, ARPC2).
ARPC5 group activates ACTB/ACTG1.
WNT16 group (WNT16, WNT4, WNT1, WNT2, WNT2B, WNT5A, WNT5B, WNT6, WNT7A, WNT7B, WNT10A, WNT10B, WNT11) activates the complex of LRP6/LRP5 + FZD9 group (FZD9, FZD10, FZD2, FZD5, FZD8, FZD3, FZD1, FZD7, FZD4, FZD6).
The complex of LRP6/LRP5 + FZD9 group activates DVL2/DVL1/DVL3.
DVL2/DVL1/DVL3 inhibits the complex of GSK3B + AXIN1/AXIN2 + APC2/APC.
CDH3 group (CDH3, CDH4, CDH5, CDH11, CDH12, CDH15, CDH16, CDH1) dissociates from CTNND1/CTNND2 and CTNNB1.
CTNND1/CTNND2 activates VAV2/VAV3/VAV1.
CTNND1/CTNND2 inhibits RHOA.
VAV2/VAV3/VAV1 activates RAC1/RAC2.
RHOA activates ROCK1/ROCK2.
ROCK1/ROCK2 indirectly activates CHUK/IKBKB/IKBKG.
CHUK/IKBKB/IKBKG phosphorylates NFKBIA.
NFKBIA dissociates from the complex of NFKB1 + RELA.
CTNNB1 indirectly activates CTNNB1.
CTNNB1 dissociates from CTNNA3/CTNNA2/CTNNA1.
CTNNB1 activates the complex of TCF7/TCF7L2 + CREBBP/EP300.
CTNNA3/CTNNA2/CTNNA1 inhibits CHUK/IKBKB/IKBKG.
GSK3B inhibits CTNNB1 by phosphorylation.
AXIN1/AXIN2 activates the complex of GSK3B + APC2/APC + CSNK1A1.
PTK2B inhibits RAC1/RAC2.
PTK2B inhibits GSK3B by phosphorylation.
RAC1/RAC2 activates WASF1.
CDH3 group binds CTNNB1, JUP and CTNND1/CTNND2.
CDH3 group activates EGFR/ERBB2, FGFR1, MET, FLT4/KDR, IGF1R and PDGFRA/PDGFRB.
CTNND1/CTNND2 activates ARHGAP35.
ARHGAP35 inhibits RHOA.
JUP binds CTNNA3/CTNNA2/CTNNA1.
CTNNA3/CTNNA2/CTNNA1 binds LIMD1/WTIP/AJUBA, ACTB/ACTG1 and AFDN group (AFDN, VCL, ACTN4, ACTN1).
CTNNA3/CTNNA2/CTNNA1 activates NF2.
LIMD1/WTIP/AJUBA indirectly activates the complex of TEAD3 group (TEAD3, TEAD4, TEAD2, TEAD1) + WWTR1.
LIMD1/WTIP/AJUBA inhibits LATS1/LATS2.
LATS1/LATS2 inhibits the complex of TEAD3 group + WWTR1 by phosphorylation.
AFDN group binds ACTB/ACTG1.
CTNNB1 binds CTNNA3/CTNNA2/CTNNA1.
NF2 activates SAV1.
SAV1 activates LATS1/LATS2 by phosphorylation.
PCDH20 group (PCDH20, PCDH9, PCDH11X, PCDH7, PCDH1) inhibits PPP1CB/PPP1CC/PPP1CA and CTNNB1.
PCDH19 indirectly activates the complex of GSK3B + APC2/APC + CSNK1A1.
TAOK2/TAOK3 activates MAP2K3 by phosphorylation.
MAP2K3 activates MAPK13 group (MAPK13, MAPK14, MAPK11, MAPK12) by phosphorylation.
MAPK13 group activates TAOK2/TAOK3.
EGFR/ERBB2 indirectly activates RRAS2 group (RRAS2, MRAS, HRAS, KRAS, NRAS, RRAS).
RRAS2 group activates RAF1.
RAF1 activates MAP2K1/MAP2K2 by phosphorylation.
MAP2K1/MAP2K2 activates MAPK3/MAPK1 by phosphorylation.
PCDH19 binds GABRA4 group (GABRA4, GABRA2, GABRA3, GABRA6, GABRA1, GABRA5, GABRB1, GABRB2, GABRB3, GABRD, GABRE, GABRG1, GABRG2, GABRG3, GABRP, GABRQ) and the complex of WASF1 + ABI2 + NCKAP1/NCKAP1L + CYFIP1/CYFIP2.
The complex of WASF1 + ABI2 + NCKAP1/NCKAP1L + CYFIP1/CYFIP2 activates ARPC5 group.
ACTB/ACTG1 indirectly activates GABRA4 group.
SHOC2 activates RRAS2 group.
PCDH15 binds the complex of LHFPL4 group (LHFPL4, LHFPL1, LHFPL3, LHFPL5, LHFPL6, LHFPL2) + TMIE + TMC7 group (TMC7, TMC5, TMC1, TMC2, TMC8, TMC6, TMC4, TMC3) + CIB2.
USH1C/USH1G binds MYO7A.
WNT16 group activates the complex of LRP6/LRP5 + FZD9 group.
The complex of LRP6/LRP5 + FZD9 group indirectly activates CTNNB1.
CTNNB1 activates the complex of TCF7/TCF7L2 + CREBBP/EP300.
The complex of DSG4 group (DSG4, DSG1, DSG2, DSG3) + DSC1 binds the complex of PKP3 + DSP + JUP.
The complex of DSG4 group + DSC1 indirectly activates GJA1/123844717 [GJA1] and SCN3B group (SCN3B, SCN1B, SCN2B, SCN4B, SCN5A).
The complex of PKP3 + DSP + JUP binds KRT18 group (KRT18, KRT12, KRT17, KRT16, KRT14, KRT15, KRT19, KRT36, KRT35, KRT32, KRT40, KRT39, KRT23, KRT20, KRT10, KRT28, KRT27, KRT26, KRT24, KRT9, KRT13, KRT25, DES, 123841289 [KRT1], 123841906 [KRT1], 123842447 [KRT1], 123853477 [KRT1], 123853478 [KRT1], 123854723 [KRT1], 123854726 [KRT1], 135363027 [KRT1]).
JUP inhibits CTNNB1.
FAT4 binds AMOTL1/AMOTL2, the complex of MPDZ + PALS1 and ATN1.
CELSR3/CELSR2/CELSR1 binds the complex of CELSR3/CELSR2/CELSR1 + VANGL2/VANGL1.
FAT1/FAT3/FAT2 binds ATN1, ABI2 group (ABI2, NCKAP1, NCKAP1L, CYFIP1, CYFIP2, WASF1) and ENAH/VASP.
VANGL2/VANGL1 activates PRICKLE2 group (PRICKLE2, PRICKLE4, PRICKLE1, PRICKLE3).
WNT5A/WNT5B/WNT11 activates the complex of CELSR3/CELSR2/CELSR1 + FZD9 group.
The complex of CELSR3/CELSR2/CELSR1 + FZD9 group activates the complex of DVL2/DVL1/DVL3 + ANKRD6.
The complex of DVL2/DVL1/DVL3 + ANKRD6 activates DAAM2/DAAM1.
The complex of DVL2/DVL1/DVL3 + ANKRD6 indirectly activates RAC1/RAC2.
DAAM2/DAAM1 dissociates from RHOA.
RHOA indirectly activates MAPK8/MAPK10/MAPK9.
RAC1/RAC2 indirectly activates MAPK8/MAPK10/MAPK9.

Genes:
WNT2 (123835360): wingless-type MMTV integration site family, member 2 [K00182]
WNT2B (123859256): wingless-type MMTV integration site family, member 2 [K00182]
WNT4 (123859989): wingless-type MMTV integration site family, member 4 [K00408]
WNT5A (123833703): wingless-type MMTV integration site family, member 5 [K00444]
WNT5B (123844085): wingless-type MMTV integration site family, member 5 [K00444]
WNT6 (123838319): wingless-type MMTV integration site family, member 6 [K00445]
WNT7A (123834727): wingless-type MMTV integration site family, member 7 [K00572]
WNT7B (123837634): wingless-type MMTV integration site family, member 7 [K00572]
WNT10A (123838318): wingless-type MMTV integration site family, member 10 [K01357]
WNT10B (123843785): wingless-type MMTV integration site family, member 10 [K01357]
WNT11 (123857531): wingless-type MMTV integration site family, member 11 [K01384]
WNT16 (123835927): wingless-type MMTV integration site family, member 16 [K01558]
APC2 (123834311): adenomatosis polyposis coli protein [K02085]
APC (123861138): adenomatosis polyposis coli protein [K02085]
CTNNB1 (123863915): catenin beta 1 [K02105]
AXIN1 (123844288): axin 1 [K02157]
FZD2 (123853921): frizzled 2 [K02235]
FZD3 (123848060): frizzled 3 [K02329]
DVL2 (123854577): segment polarity protein dishevelled [K02353]
DVL1 (123860179): segment polarity protein dishevelled [K02353]
DVL3 (123863567): segment polarity protein dishevelled [K02353]
FZD4 (123857596): frizzled 4 [K02354]
FZD5 (123838908): frizzled 5/8 [K02375]
FZD8 (123844110): frizzled 5/8 [K02375]
FZD6 (123858822): frizzled 6 [K02376]
FZD1 (123835593): frizzled 1/7 [K02432]
FZD7 (123838946): frizzled 1/7 [K02432]
NFKB1 (123848357): nuclear factor NF-kappa-B p105 subunit [K02580]
TCF7 (123856449): transcription factor 7 [K02620]
HRAS (123856809): GTPase HRas [K02833]
FZD9 (123844743): frizzled 9/10 [K02842]
FZD10 (123852423): frizzled 9/10 [K02842]
LRP6 (123843958): low density lipoprotein receptor-related protein 5/6 [K03068]
LRP5 (123856873): low density lipoprotein receptor-related protein 5/6 [K03068]
GSK3B (123863417): glycogen synthase kinase 3 beta [K03083; EC 2.7.11.26]
WNT1 (123839033): wingless-type MMTV integration site family, member 1 [K03209]
EGFR (123835739): epidermal growth factor receptor [K04361; EC 2.7.10.1]
FGFR1 (123847952): fibroblast growth factor receptor 1 [K04362; EC 2.7.10.1]
PDGFRA (123848562): platelet-derived growth factor receptor alpha [K04363; EC 2.7.10.1]
RAF1 (123833543): RAF proto-oncogene serine/threonine-protein kinase [K04366; EC 2.7.11.1]
MAP2K1 (123861074): mitogen-activated protein kinase kinase 1 [K04368; EC 2.7.12.2]
MAP2K2 (123834235): mitogen-activated protein kinase kinase 2 [K04369; EC 2.7.12.2]
MAPK3 (123844599): mitogen-activated protein kinase 1/3 [K04371; EC 2.7.11.24]
MAPK1 (123852845): mitogen-activated protein kinase 1/3 [K04371; EC 2.7.11.24]
AXIN2 (123853844): axin 2 [K04385]
RAC1 (123844877): Ras-related C3 botulinum toxin substrate 1 [K04392]
TAOK2 (123844605): thousand and one amino acid protein kinase [K04429; EC 2.7.11.1]
TAOK3 (123853026): thousand and one amino acid protein kinase [K04429; EC 2.7.11.1]
MAP2K3 (123854434): mitogen-activated protein kinase kinase 3 [K04432; EC 2.7.12.2]
MAPK8 (123846619): mitogen-activated protein kinase 8/9/10 (c-Jun N-terminal kinase) [K04440; EC 2.7.11.24]
MAPK10 (123848431): mitogen-activated protein kinase 8/9/10 (c-Jun N-terminal kinase) [K04440; EC 2.7.11.24]
MAPK9 (123855200): mitogen-activated protein kinase 8/9/10 (c-Jun N-terminal kinase) [K04440; EC 2.7.11.24]
MAPK13 (123836936): p38 MAP kinase [K04441; EC 2.7.11.24]
MAPK14 (123837680): p38 MAP kinase [K04441; EC 2.7.11.24]
MAPK11 (123843118): p38 MAP kinase [K04441; EC 2.7.11.24]
MAPK12 (123843119): p38 MAP kinase [K04441; EC 2.7.11.24]
CHUK (123846760): inhibitor of nuclear factor kappa-B kinase subunit alpha [K04467; EC 2.7.11.10]
TCF7L2 (123846859): transcription factor 7-like 2 [K04491]
CREBBP (123840670): E1A/CREB-binding protein [K04498; EC 2.3.1.48]
EP300 (123843217): E1A/CREB-binding protein [K04498; EC 2.3.1.48]
PSEN1 (123861754): presenilin 1 [K04505; EC 3.4.23.-]
VANGL2 (123845856): vang-like [K04510]
VANGL1 (123859227): vang-like [K04510]
PRICKLE2 (123833658): prickle [K04511]
PRICKLE4 (123837732): prickle [K04511]
PRICKLE1 (123843834): prickle [K04511]
PRICKLE3 (123846413): prickle [K04511]
DAAM2 (123837712): dishevelled associated activator of morphogenesis [K04512]
DAAM1 (123861647): dishevelled associated activator of morphogenesis [K04512]
RHOA (123833800): Ras homolog gene family, member A [K04513]
ROCK1 (123852718): Rho-associated protein kinase 1 [K04514; EC 2.7.11.39]
PSEN2 (123846321): presenilin 2 [K04522; EC 3.4.23.-]
CELSR1 (123843145): cadherin EGF LAG seven-pass G-type receptor 1 [K04600]
CELSR2 (123859299): cadherin EGF LAG seven-pass G-type receptor 2 [K04601]
CELSR3 (123833828): cadherin EGF LAG seven-pass G-type receptor 3 [K04602]
NFKBIA (123861526): NF-kappa-B inhibitor alpha [K04734]
RELA (123856953): transcription factor p65 [K04735]
SCN5A (123834711): voltage-gated sodium channel type V alpha [K04838]
SCN1B (123855544): voltage-gated sodium channel type I beta [K04845]
SCN2B (123857768): voltage-gated sodium channel type II beta [K04846]
SCN3B (123842081): voltage-gated sodium channel type III beta [K04847]
SCN4B (123857769): voltage-gated sodium channel type IV beta [K04848]
ERBB2 (123854035): receptor tyrosine-protein kinase erbB-2 [K05083; EC 2.7.10.1]
IGF1R (123860923): insulin-like growth factor 1 receptor [K05087; EC 2.7.10.1]
PDGFRB (123863373): platelet-derived growth factor receptor beta [K05089; EC 2.7.10.1]
FLT4 (123855233): FMS-like tyrosine kinase 4 [K05097; EC 2.7.10.1]
KDR (123848559): kinase insert domain protein receptor [K05098; EC 2.7.10.1]
MET (123835365): proto-oncogene tyrosine-protein kinase Met [K05099; EC 2.7.10.1]
RYK (123863808): RYK receptor-like tyrosine kinase [K05128; EC 2.7.10.1]
GABRA4 (123847639): gamma-aminobutyric acid receptor subunit alpha [K05175]
GABRA2 (123847641): gamma-aminobutyric acid receptor subunit alpha [K05175]
GABRA3 (123849830): gamma-aminobutyric acid receptor subunit alpha [K05175]
GABRA6 (123853014): gamma-aminobutyric acid receptor subunit alpha [K05175]
GABRA1 (123862188): gamma-aminobutyric acid receptor subunit alpha [K05175]
GABRA5 (123862288): gamma-aminobutyric acid receptor subunit alpha [K05175]
GABRB1 (123848965): gamma-aminobutyric acid receptor subunit beta [K05181]
GABRB2 (123862200): gamma-aminobutyric acid receptor subunit beta [K05181]
GABRB3 (123862286): gamma-aminobutyric acid receptor subunit beta [K05181]
GABRD (123858488): gamma-aminobutyric acid receptor subunit delta [K05184]
GABRE (123850491): gamma-aminobutyric acid receptor subunit epsilon [K05185]
GABRG1 (123847642): gamma-aminobutyric acid receptor subunit gamma [K05186]
GABRG2 (123862154): gamma-aminobutyric acid receptor subunit gamma [K05186]
GABRG3 (123862289): gamma-aminobutyric acid receptor subunit gamma [K05186]
GABRP (123852952): gamma-aminobutyric acid receptor subunit pi [K05189]
GABRQ (123849890): gamma-aminobutyric acid receptor subunit theta [K05192]
ATN1 (123844010): atrophin-1 (dentatorubral-pallidoluysian atrophy protein) [K05626]
CDH1 (123855322): cadherin 1, type 1, E-cadherin [K05689]
CTNND1 (123857125): catenin (cadherin-associated protein), delta 1 [K05690]
CTNNA3 (123847062): catenin alpha [K05691]
CTNNA2 (123851126): catenin alpha [K05691]
CTNNA1 (123856949): catenin alpha [K05691]
ACTB (123844897): actin beta/gamma 1 [K05692]
ACTG1 (123853674): actin beta/gamma 1 [K05692]
ACTN4 (123855630): actinin alpha 1/4 [K05699]
ACTN1 (123861719): actinin alpha 1/4 [K05699]
VCL (123846563): vinculin [K05700]
AFDN (123836827): afadin [K05702]
PTK2 (123858692): focal adhesion kinase 1 [K05725; EC 2.7.10.2]
VAV2 (123850129): guanine nucleotide exchange factor VAV [K05730]
VAV3 (123860294): guanine nucleotide exchange factor VAV [K05730]
VAV1 (123863084): guanine nucleotide exchange factor VAV [K05730]
ARHGAP35 (123855798): glucocorticoid receptor DNA-binding factor 1 [K05732]
ENAH (123846336): enabled [K05746]
CYFIP1 (123860968): cytoplasmic FMR1 interacting protein [K05749]
CYFIP2 (123862608): cytoplasmic FMR1 interacting protein [K05749]
NCKAP1 (123839045): NCK-associated protein 1 [K05750]
NCKAP1L (123843673): NCK-associated protein 1 [K05750]
ABI2 (123838930): abl interactor 2 [K05751]
WASF1 (123836339): WAS protein family, member 1 [K05753]
ARPC5 (123846167): actin related protein 2/3 complex, subunit 5 [K05754]
ARPC5L (123849996): actin related protein 2/3 complex, subunit 5 [K05754]
ARPC4 (123833581): actin related protein 2/3 complex, subunit 4 [K05755]
ARPC1B (123844849): actin related protein 2/3 complex, subunit 1A/1B [K05757]
ARPC1A (123844855): actin related protein 2/3 complex, subunit 1A/1B [K05757]
ARPC2 (123838869): actin related protein 2/3 complex, subunit 2 [K05758]
PTK2B (123848049): focal adhesion kinase 2 [K05871; EC 2.7.10.2]
PALS1 (123861705): MAGUK p55 subfamily member 5 [K06091]
MPDZ (123850260): multiple PDZ domain protein [K06095]
AMOTL1 (123857621): angiomotin like [K06104]
AMOTL2 (123863805): angiomotin like [K06104]
PSENEN (123855567): presenilin enhancer 2 [K06170]
NCSTN (123845854): nicastrin [K06171]
APH1A (123859155): gamma-secretase subunit APH-1 [K06172]
APH1B (123861123): gamma-secretase subunit APH-1 [K06172]
PPP1CB (123850940): serine/threonine-protein phosphatase PP1 catalytic subunit [K06269; EC 3.1.3.16]
PPP1CC (123853083): serine/threonine-protein phosphatase PP1 catalytic subunit [K06269; EC 3.1.3.16]
PPP1CA (123856902): serine/threonine-protein phosphatase PP1 catalytic subunit [K06269; EC 3.1.3.16]
VASP (123855768): vasodilator-stimulated phosphoprotein [K06274]
CDH5 (123855397): cadherin 5, type 2, VE-cadherin [K06533]
YWHAE (123854382): 14-3-3 protein epsilon [K06630]
ADAM10 (123861158): disintegrin and metalloproteinase domain-containing protein 10 [K06704; EC 3.4.24.81]
CDH3 (123856001): cadherin 3, type 1, P-cadherin [K06796]
CDH4 (123852135): cadherin 4, type 1, R-cadherin [K06797]
CDH11 (123855398): cadherin 11, type 2, OB-cadherin [K06803]
CDH12 (123835909): cadherin 12, type 2, N-cadherin 2 [K06804]
CDH15 (123855161): cadherin 15, M-cadherin [K06809]
CDH16 (123856008): cadherin 16, KSP-cadherin [K06810]
IKBKB (123847978): inhibitor of nuclear factor kappa-B kinase subunit beta [K07209; EC 2.7.11.10]
IKBKG (123851030): inhibitor of nuclear factor kappa-B kinase subunit gamma [K07210]
GJA1 (123836560): gap junction alpha-1 protein [K07372]
123844717: gap junction alpha-1 protein [K07372]
DSG1 (123852354): desmoglein 1 [K07596]
DSG2 (123852674): desmoglein 2 [K07597]
DSG3 (123852675): desmoglein 3 [K07598]
DSG4 (123853255): desmoglein 4 [K07599]
DSC1 (123853256): desmocollin 1 [K07600]
KRT18 (123838817): type I keratin, acidic [K07604]
123841289: type I keratin, acidic [K07604]
KRT12 (123841298): type I keratin, acidic [K07604]
123841906: type I keratin, acidic [K07604]
123842447: type I keratin, acidic [K07604]
KRT17 (123853468): type I keratin, acidic [K07604]
KRT16 (123853469): type I keratin, acidic [K07604]
KRT14 (123853470): type I keratin, acidic [K07604]
KRT15 (123853471): type I keratin, acidic [K07604]
KRT19 (123853473): type I keratin, acidic [K07604]
KRT36 (123853474): type I keratin, acidic [K07604]
KRT35 (123853475): type I keratin, acidic [K07604]
KRT32 (123853476): type I keratin, acidic [K07604]
123853477: type I keratin, acidic [K07604]
123853478: type I keratin, acidic [K07604]
KRT40 (123853483): type I keratin, acidic [K07604]
KRT39 (123853484): type I keratin, acidic [K07604]
KRT23 (123853485): type I keratin, acidic [K07604]
KRT20 (123853486): type I keratin, acidic [K07604]
KRT10 (123853487): type I keratin, acidic [K07604]
KRT28 (123853488): type I keratin, acidic [K07604]
KRT27 (123853489): type I keratin, acidic [K07604]
KRT26 (123853490): type I keratin, acidic [K07604]
KRT24 (123854011): type I keratin, acidic [K07604]
123854723: type I keratin, acidic [K07604]
KRT9 (123854724): type I keratin, acidic [K07604]
KRT13 (123854725): type I keratin, acidic [K07604]
123854726: type I keratin, acidic [K07604]
KRT25 (123854729): type I keratin, acidic [K07604]
135363027: type I keratin, acidic [K07604]
DES (123838832): desmin [K07610]
KRAS (123840607): GTPase KRas [K07827]
NRAS (123859231): GTPase NRas [K07828]
RRAS (123855871): Ras-related protein R-Ras [K07829]
RRAS2 (123857348): Ras-related protein R-Ras2 [K07830]
MRAS (123863783): Ras-related protein M-Ras [K07831]
RAC2 (123843284): Ras-related C3 botulinum toxin substrate 2 [K07860]
LATS1 (123836725): serine/threonine-protein kinase LATS1/2 [K08791; EC 2.7.11.1]
LATS2 (123839564): serine/threonine-protein kinase LATS1/2 [K08791; EC 2.7.11.1]
CSNK1A1 (123863478): casein kinase 1, alpha [K08957; EC 2.7.11.1]
TEAD3 (123837267): transcriptional enhancer factor [K09448]
TEAD4 (123844062): transcriptional enhancer factor [K09448]
TEAD2 (123855855): transcriptional enhancer factor [K09448]
TEAD1 (123857355): transcriptional enhancer factor [K09448]
JUP (123854009): junction plakoglobin [K10056]
MYO7A (123857547): myosin VIIa [K10359]
DSP (123837476): desmoplakin [K10381]
123837026: 14-3-3 protein beta/theta/zeta [K16197]
YWHAQ (123850811): 14-3-3 protein beta/theta/zeta [K16197]
YWHAB (123851816): 14-3-3 protein beta/theta/zeta [K16197]
YWHAZ (123858835): 14-3-3 protein beta/theta/zeta [K16197]
YWHAG (123844761): 14-3-3 protein gamma/eta [K16198]
YWHAH (123852884): 14-3-3 protein gamma/eta [K16198]
PCDH20 (123839796): protocadherin delta 1 [K16498]
PCDH9 (123839797): protocadherin delta 1 [K16498]
PCDH11X (123848124): protocadherin delta 1 [K16498]
PCDH7 (123848655): protocadherin delta 1 [K16498]
PCDH1 (123857401): protocadherin delta 1 [K16498]
PCDH15 (123846355): protocadherin-15 [K16500]
FAT1 (123847864): protocadherin Fat 1/3 [K16506]
FAT3 (123856699): protocadherin Fat 1/3 [K16506]
FAT2 (123863133): protocadherin Fat 1/3 [K16506]
FAT4 (123848255): protocadherin Fat 4 [K16669]
LIMD1 (123833879): LIM domain-containing protein [K16682]
WTIP (123855531): LIM domain-containing protein [K16682]
AJUBA (123861436): LIM domain-containing protein [K16682]
NF2 (123852934): merlin [K16684]
SAV1 (123861581): scaffold protein salvador [K16686]
WWTR1 (123863728): WW domain-containing transcription regulator protein 1 [K16820]
ACTR2 (123851232): actin-related protein 2 [K17260]
ROCK2 (123850829): Rho-associated protein kinase 2 [K17388; EC 2.7.11.39]
ACTR3B (123835147): actin-related protein 3 [K18584]
ACTR3 (123839482): actin-related protein 3 [K18584]
SHOC2 (123846849): leucine-rich repeat protein SHOC2 [K19613]
ANKRD6 (123836466): ankyrin repeat domain-containing protein 6 [K21435]
USH1C (123857325): harmonin [K21877]
USH1G (123853426): Usher syndrome type-1G protein [K21878]
TMC7 (123844505): transmembrane channel-like protein [K21988]
TMC5 (123844506): transmembrane channel-like protein [K21988]
TMC1 (123850232): transmembrane channel-like protein [K21988]
TMC2 (123852076): transmembrane channel-like protein [K21988]
TMC8 (123853418): transmembrane channel-like protein [K21988]
TMC6 (123854680): transmembrane channel-like protein [K21988]
TMC4 (123855108): transmembrane channel-like protein [K21988]
TMC3 (123862248): transmembrane channel-like protein [K21988]
CTNND2 (123834313): catenin delta-2 [K23491]
CIB2 (123860814): calcium and integrin-binding protein 2 [K23837]
LHFPL4 (123833591): LHFPL tetraspan subfamily member protein [K23893]
LHFPL1 (123835793): LHFPL tetraspan subfamily member protein [K23893]
LHFPL3 (123835831): LHFPL tetraspan subfamily member protein [K23893]
LHFPL5 (123837270): LHFPL tetraspan subfamily member protein [K23893]
LHFPL6 (123839673): LHFPL tetraspan subfamily member protein [K23893]
LHFPL2 (123859286): LHFPL tetraspan subfamily member protein [K23893]
TMIE (123834791): transmembrane inner ear expressed protein [K23907]
PCDH19 (123848148): protocadherin-19, delta 2 [K28837]
PKP3 (123856322): plakophilin 3 [K28841]
